Organism: Cicer arietinum
Source: PlantRegMap
Method: promoter scan with the factor's binding motif, no further support

Genes with the motif in their promoter (348):
atpB, LOC101488364, LOC101488377, LOC101488535, LOC101488556, LOC101488618, LOC101488648, LOC101488652, LOC101488836, LOC101489689, LOC101489802, LOC101489827, LOC101489901, LOC101489916, LOC101490115, LOC101490265, LOC101490391, LOC101490498, LOC101490674, LOC101490764, LOC101490829, LOC101490893, LOC101491145, LOC101491159, LOC101491170,
LOC101491238, LOC101491291, LOC101491438, LOC101491589, LOC101491648, LOC101491842, LOC101491964, LOC101491980, LOC101491996, LOC101492004, LOC101492028, LOC101492064, LOC101492162, LOC101492168, LOC101492240, LOC101492417, LOC101492431, LOC101492619, LOC101492745, LOC101492757, LOC101492800, LOC101492803, LOC101492818, LOC101492874, LOC101492982,
LOC101493050, LOC101493066, LOC101493067, LOC101493307, LOC101493376, LOC101493519, LOC101493594, LOC101493645, LOC101493824, LOC101493971, LOC101494007, LOC101494092, LOC101494239, LOC101494310, LOC101494326, LOC101494400, LOC101494510, LOC101494606, LOC101494796, LOC101494799, LOC101494946, LOC101494998, LOC101495036, LOC101495167, LOC101495240,
LOC101495388, LOC101495605, LOC101495653, LOC101495667, LOC101495688, LOC101495912, LOC101495941, LOC101495996, LOC101496067, LOC101496068, LOC101496082, LOC101496107, LOC101496164, LOC101496175, LOC101496310, LOC101496378, LOC101496408, LOC101496423, LOC101496576, LOC101496676, LOC101496800, LOC101496842, LOC101496861, LOC101497039, LOC101497161,
LOC101497192, LOC101497437, LOC101497470, LOC101497582, LOC101497583, LOC101497749, LOC101497789, LOC101497866, LOC101497927, LOC101498020, LOC101498023, LOC101498065, LOC101498217, LOC101498241, LOC101498383, LOC101498471, LOC101498550, LOC101498591, LOC101498631, LOC101498644, LOC101498707, LOC101498739, LOC101498795, LOC101498839, LOC101498923,
LOC101499009, LOC101499030, LOC101499047, LOC101499064, LOC101499146, LOC101499205, LOC101499211, LOC101499248, LOC101499346, LOC101499696, LOC101499867, LOC101500113, LOC101500169, LOC101500192, LOC101500270, LOC101500272, LOC101500318, LOC101500453, LOC101500690, LOC101500771, LOC101500774, LOC101500926, LOC101500961, LOC101500981, LOC101501076,
LOC101501152, LOC101501174, LOC101501186, LOC101501236, LOC101501245, LOC101501370, LOC101501381, LOC101501461, LOC101501563, LOC101501566, LOC101501635, LOC101501651, LOC101501665, LOC101501752, LOC101501923, LOC101502136, LOC101502198, LOC101502225, LOC101502382, LOC101502447, LOC101502510, LOC101502658, LOC101502854, LOC101502873, LOC101502935,
LOC101502963, LOC101503001, LOC101503004, LOC101503141, LOC101503581, LOC101503582, LOC101503709, LOC101503791, LOC101503986, LOC101504047, LOC101504131, LOC101504151, LOC101504328, LOC101504339, LOC101504574, LOC101504687, LOC101504696, LOC101504725, LOC101504777, LOC101504986, LOC101505082, LOC101505122, LOC101505286, LOC101505463, LOC101505712,
LOC101505898, LOC101505904, LOC101506037, LOC101506122, LOC101506136, LOC101506173, LOC101506206, LOC101506258, LOC101506296, LOC101506305, LOC101506328, LOC101506449, LOC101506543, LOC101506797, LOC101506927, LOC101506933, LOC101507020, LOC101507057, LOC101507132, LOC101507190, LOC101507198, LOC101507270, LOC101507324, LOC101507496, LOC101507670,
LOC101507674, LOC101507693, LOC101507754, LOC101507827, LOC101507916, LOC101507918, LOC101507944, LOC101508001, LOC101508049, LOC101508061, LOC101508139, LOC101508182, LOC101508218, LOC101508254, LOC101508427, LOC101508444, LOC101508806, LOC101508922, LOC101508965, LOC101509038, LOC101509043, LOC101509237, LOC101509290, LOC101509298, LOC101509362,
LOC101509559, LOC101509636, LOC101509741, LOC101509769, LOC101509797, LOC101509833, LOC101509860, LOC101509873, LOC101509877, LOC101509903, LOC101510146, LOC101510306, LOC101510373, LOC101510473, LOC101510616, LOC101510841, LOC101510861, LOC101510930, LOC101510992, LOC101511005, LOC101511073, LOC101511076, LOC101511094, LOC101511155, LOC101511189,
LOC101511255, LOC101511357, LOC101511401, LOC101511653, LOC101511672, LOC101511700, LOC101511811, LOC101511838, LOC101511926, LOC101511967, LOC101511984, LOC101511992, LOC101512006, LOC101512031, LOC101512070, LOC101512086, LOC101512201, LOC101512355, LOC101512497, LOC101512679, LOC101512683, LOC101512795, LOC101512906, LOC101512970, LOC101512974,
LOC101513089, LOC101513104, LOC101513133, LOC101513420, LOC101513535, LOC101513619, LOC101513655, LOC101513680, LOC101513704, LOC101513709, LOC101513817, LOC101514363, LOC101514472, LOC101514830, LOC101514884, LOC101514936, LOC101514975, LOC101515037, LOC101515067, LOC101515113, LOC101515646, LOC101515766, LOC105851172, LOC105851392, LOC105851417,
LOC105851777, LOC105851825, LOC105851863, LOC105852037, LOC105852090, LOC105852110, LOC105852175, LOC105852250, LOC105852340, LOC105852522, LOC105852529, LOC105852583, LOC105852663, LOC105852741, LOC105852848, LOC105852880, LOC105852960, LOC105853056, LOC105853065, LOC105853111, LOC105853115, TRNAL-AAG, TRNAP-UGG

Regulon: LOC105852239 targets
Product: probable WRKY transcription factor 29
